Cell cycle organisation > cytokinesis > cell-plate formation > protein kinase (alpha-AURORA/AUR)
Lactuca sativa, MapMan bin assignment (PLAZA 5.0)

Identifier: 13.4.2.1
Parent bin: Cell cycle organisation > cytokinesis > cell-plate formation

Genes assigned to this bin (2):
- Lsat_1_v5_gn_6_7700
- Lsat_1_v5_gn_3_27180
